Organism: Zoysia japonica ssp. nagirizaki
Source: MapMan bin assignment (PLAZA 5.0)

Granule initiation (4):
Zjn_sc00014.1.g00500.1.sm.mkhc, Zjn_sc00011.1.g06290.1.sm.mk, Zjn_sc00013.1.g00580.1.sm.mkhc, Zjn_sc00024.1.g02370.1.sm.mkhc

Biosynthesis (13):
Zjn_sc00001.1.g12360.1.sm.mkhc, Zjn_sc00013.1.g03580.1.sm.mk, Zjn_sc00014.1.g03290.1.am.mkhc, Zjn_sc00018.1.g03140.1.sm.mkhc, Zjn_sc00039.1.g00830.1.sm.mkhc, Zjn_sc00045.1.g04450.1.am.mkhc, Zjn_sc00058.1.g03530.1.sm.mkhc, Zjn_sc00079.1.g00410.1.sm.mkhc, Zjn_sc00081.1.g00770.1.sm.mkhc, Zjn_sc00084.1.g00260.1.am.mkhc, Zjn_sc00112.1.g00430.1.sm.mk, Zjn_sc00119.1.g00120.1.sm.mkhc, Zjn_sc00200.1.g00080.1.am.mk

Degradation (26):
Zjn_sc00001.1.g07680.1.sm.mkhc, Zjn_sc00002.1.g15430.1.sm.mkhc, Zjn_sc00004.1.g09200.1.sm.mkhc, Zjn_sc00007.1.g03790.1.am.mk, Zjn_sc00007.1.g03800.1.am.mk, Zjn_sc00008.1.g00830.1.am.mk, Zjn_sc00011.1.g03690.1.sm.mkhc, Zjn_sc00015.1.g03490.1.am.mkhc, Zjn_sc00015.1.g03510.1.am.mk, Zjn_sc00017.1.g06240.1.sm.mk, Zjn_sc00017.1.g07640.1.am.mk, Zjn_sc00018.1.g03580.1.am.mk, Zjn_sc00020.1.g05760.1.am.mk, Zjn_sc00022.1.g00180.1.sm.mk, Zjn_sc00029.1.g04110.1.am.mkhc, Zjn_sc00039.1.g01110.1.am.mkhc, Zjn_sc00044.1.g02460.1.sm.mkhc, Zjn_sc00053.1.g02790.1.sm.mkhc, Zjn_sc00058.1.g03830.1.am.mkhc, Zjn_sc00059.1.g00550.1.sm.mkhc, Zjn_sc00068.1.g03010.1.sm.mk, Zjn_sc00081.1.g00540.1.am.mk, Zjn_sc00085.1.g00600.1.am.mkhc, Zjn_sc00085.1.g00620.1.am.mkhc, Zjn_sc00642.1.g00010.1.am.mk,
Zjn_sc01401.1.g00010.1.am.mk

MapMan bin: Carbohydrate metabolism > starch metabolism
Identifier: 3.2
Parent bin: Carbohydrate metabolism
Child terms with annotated genes: Carbohydrate metabolism > starch metabolism > granule initiation (4); Carbohydrate metabolism > starch metabolism > biosynthesis (13); Carbohydrate metabolism > starch metabolism > degradation (26)
